One subsystem of AGORA2 Anaerococcus rubeinfantis DSM 101186, a genome-scale metabolic model of Anaerococcus rubeinfantis DSM 101186, version 2.01: 14 reactions and 10 genes.

1. beta-fructofuranosidase, EC 3.2.1.26
   H2O + Sucrose 6-phosphate → D-Fructose + D-Glucose 6-phosphate  (cytosol)

2. fructoselysine 3-epimerase
   psicoselysine ⇌ fructoselysine  (cytosol)
   Genes: BN3265_RS01065 or BN3265_RS01035

3. Fructoselysine Kinase
   ATP + fructoselysine → ADP + fructoselysine Phosphate + H+  (cytosol)
   Genes: BN3265_RS01030

4. glycogen synthase (ADPGlc), EC 2.4.1.21
   ADP alpha-D-glucoside(2-) → ADP + Glycogen + H+  (cytosol)
   Genes: BN3265_RS05080

5. glycogen phosphorylase
   Glycogen + phosphate → D-Glucose 1-phosphate  (cytosol)
   Genes: BN3265_RS01505 or BN3265_RS05075

6. Maltodextrin phosphorylase (maltopentaose), EC 2.4.1.1
   maltopentaose + phosphate ⇌ D-Glucose 1-phosphate + Maltotetraose  (cytosol)
   Genes: BN3265_RS05075 or BN3265_RS01505

7. Maltodextrin phosphorylase (maltohexaose), EC 2.4.1.1
   Maltohexaose + phosphate ⇌ D-Glucose 1-phosphate + maltopentaose  (cytosol)
   Genes: BN3265_RS05075 or BN3265_RS01505

8. Amylomaltase (maltopentaose), EC 2.4.1.25
   Maltose + maltopentaose → D-glucose + Maltohexaose  (cytosol)
   Genes: BN3265_RS00740

9. Maltose phosphorylase, EC 2.4.1.8
   Maltose + phosphate ⇌ beta D-Glucose 1-phosphate + D-glucose  (cytosol)
   Genes: BN3265_RS05075 or BN3265_RS01505

10. Amylomaltase (maltohexaose), EC 2.4.1.25
   Maltose + Maltohexaose → D-glucose + maltoheptaose  (cytosol)
   Genes: BN3265_RS00740

11. Amylomaltase (maltotetraose), EC 2.4.1.25
   Maltose + Maltotetraose → D-glucose + maltopentaose  (cytosol)
   Genes: BN3265_RS00740

12. maltodextrin phosphorylase
   Maltotetraose + phosphate → D-Glucose 1-phosphate + maltotriose  (cytosol)
   Genes: BN3265_RS05075 or BN3265_RS01505

13. Amylomaltase (maltotriose), EC 2.4.1.25
   Maltose + maltotriose → D-glucose + Maltotetraose  (cytosol)
   Genes: BN3265_RS00740

14. maltose-6-phosphate hydrolase, EC 3.2.1.122
   H2O + Maltose 6-phosphate → D-Glucose 6-phosphate + D-glucose  (cytosol)
   Genes: BN3265_RS01815 or BN3265_RS07120 or BN3265_RS08505

Genes: BN3265_RS00740, BN3265_RS01065, BN3265_RS01035, BN3265_RS01030, BN3265_RS01505, BN3265_RS05075, BN3265_RS05080, BN3265_RS01815, BN3265_RS07120, BN3265_RS08505

Subsystem: Starch and sucrose metabolism